Target: Slc30a5
Organism: Mus musculus (translated from human by orthology)
Identifier: Q8R4H9
Protein name: Proton-coupled zinc antiporter SLC30A5

Regulation collected from pathway and interaction resources:
1. Myc (Myc proto-oncogene protein) activates Slc30a5 [SPIKE; PMID 17093053]
2. Binding partners, no direction known: Slc30a6 [BioGRID, HINT, IntAct; PMID 21402707, 15994300, 19759014, 25657003, 35271311]